# Protein processing in endoplasmic reticulum - Flavobacteriaceae bacterium AU392
KEGG pathway fbq04141
Organism: Flavobacteriaceae bacterium AU392 (Prokaryotes > Bacteria > Bacteroidota > unclassified Flavobacteriaceae)
Projected from a reference pathway through KEGG orthologs, so not all of it need apply to this organism.
Class: Genetic Information Processing > Folding, sorting and degradation

The endoplasmic reticulum (ER) is a subcellular organelle where proteins are folded with the help of lumenal chaperones. Newly synthesized peptides enter the ER via the sec61 pore and are glycosylated. Correctly folded proteins are packaged into transport vesicles that shuttle them to the Golgi complex. Misfolded proteins are retained within the ER lumen in complex with molecular chaperones. Proteins that are terminally misfolded bind to BiP and are directed toward degradation through the proteasome in a process called ER-associated degradation (ERAD). Accumulation of misfolded proteins in the ER causes ER stress and activates a signaling pathway called the unfolded protein response (UPR). In certain severe situations, however, the protective mechanisms activated by the UPR are not sufficient to restore normal ER function and cells die by apoptosis.

## Genes
* htpG (D1817_06105): molecular chaperone HtpG [K04079]
* D1817_10935: Hsp20/alpha crystallin family protein [K13993]
